AGORA2 Collinsella aerofaciens ERR2230127: Beta-alanine metabolism
Organism: Collinsella aerofaciens ERR2230127
3 reactions and 2 genes.

1. Aminobutyraldehyde Dehydrogenase, EC 1.2.1.-, 1.2.1.19, 1.2.1.3
   4-Aminobutanal + Water + Nicotinamide adenine dinucleotide → 4-Aminobutanoate + 2 proton + Nicotinamide adenine dinucleotide - reduced  (cytosol)
   Genes: ERR2230127.contigs.RAST.CDS.265 or ERR2230127.contigs.RAST.CDS.248

2. 4-Aminobutyraldehyde:nad[c]+ oxidoreductase, EC 1.2.1.3
   4-Aminobutanal + Water + Nicotinamide adenine dinucleotide phosphate ⇌ 4-Aminobutanoate + 2 proton + Nicotinamide adenine dinucleotide phosphate - reduced  (cytosol)
   Genes: ERR2230127.contigs.RAST.CDS.248 or ERR2230127.contigs.RAST.CDS.265

3. Beta-Aminopropion Aldehyde:NAD+ Oxidoreductase
   beta-Aminopropion aldehyde + Water + Nicotinamide adenine dinucleotide → beta-alanine + 2 proton + Nicotinamide adenine dinucleotide - reduced  (cytosol)
   Genes: ERR2230127.contigs.RAST.CDS.248 or ERR2230127.contigs.RAST.CDS.265

Genes: ERR2230127.contigs.RAST.CDS.265, ERR2230127.contigs.RAST.CDS.248